PRKACG: predicted functional interactions
Reactome functional interaction network. Organism: Homo sapiens.

- PRKACG has a predicted functional interaction (classifier score) with AKAP9 (0.88), HSPA8 (0.89), PRKACA (0.99), PRKACB (0.99), PTGES3 (0.89), RPS6KA6 (0.91), STK33 (0.91).